Organism: Moraxella caviae. Proteins placed by automatic annotation (unreviewed entries).

Member: dTDP-4-dehydrorhamnose reductase (EC 1.1.1.133). Genes: B0181_04750 (A0A1T0A3F5)
  dTDP-beta-L-rhamnose + NADP(+) = dTDP-4-dehydro-beta-L-rhamnose + NADPH + H(+) [RHEA:21796]

Pathway: LPS O-antigen biosynthesis (bacterial outer membrane biogenesis) in Moraxella caviae.
